D-alanine biosynthesis in Mesonia hippocampi

Class: Amino-acid biosynthesis. Proteins placed by automatic annotation (unreviewed entries).

Sub-pathway: D-alanine from L-alanine
Step 1 of 1: alanine racemase (EC 5.1.1.1). Genes: GGR32_000781 (A0A840EUE2)
  L-alanine = D-alanine [RHEA:20249]
